Path2Models BMID000000140573: Carbon fixation in photosynthetic organisms
Organism: Coccidioides posadasii (strain C735)
18 reactions and 20 genes.
The model assigns no subsystems; reactions are grouped by the KEGG pathway of their KEGG reaction, so a group may be only a fragment of its pathway. Arrows are two-way because the pipeline did not curate directions.

1. D-fructose-1,6-bisphosphate D-glyceraldehyde-3-phosphate-lyase (glycerone-phosphate-forming) (MNXR2184_i), EC 4.1.2.13
   D-fructofuranose 1,6-bisphosphate(4-) <-> D-glyceraldehyde 3-phosphate + glycerone phosphate  (intracellular)
   Genes: CPC735_006240 or CPC735_024250

2. D-glyceraldehyde-3-phosphate:NAD+ oxidoreductase (phosphorylating) (MNXR2549_i), EC 1.2.1.12, 1.2.1.13, 1.2.1.59
   H(+) + NADH(2-) + 3-phosphonato-D-glyceroyl phosphate(4-) <-> D-glyceraldehyde 3-phosphate + NAD(+) + phosphate  (intracellular)
   Genes: CPC735_029060

3. D-glyceraldehyde-3-phosphate aldose-ketose-isomerase (MNXR5115_i), EC 5.3.1.1
   glycerone phosphate <-> D-glyceraldehyde 3-phosphate  (intracellular)
   Genes: CPC735_017410 or CPC735_019930

4. Sedoheptulose-7-phosphate:D-glyceraldehyde-3-phosphate glycolaldehyde transferase (MNXR56324_i), EC 2.2.1.1
   sedoheptulose 7-phosphate(2-) + D-glyceraldehyde 3-phosphate <-> D-xylulose 5-phosphate(2-) + D-ribose 5-phosphate  (intracellular)
   Genes: CPC735_024090

5. D-ribose-5-phosphate aldose-ketose-isomerase (MNXR55894_i), EC 5.3.1.20, 5.3.1.6
   D-ribulose 5-phosphate(2-) <-> D-ribose 5-phosphate  (intracellular)
   Genes: CPC735_019920 or CPC735_023760

6. D-Ribulose-5-phosphate 3-epimerase (MNXR4653_i), EC 5.1.3.1
   D-xylulose 5-phosphate(2-) <-> D-ribulose 5-phosphate(2-)  (intracellular)
   Genes: CPC735_050170

7. D-Fructose 6-phosphate:D-glyceraldehyde-3-phosphate glycolaldehyde transferase (MNXR35646_i), EC 2.2.1.1
   D-xylulose 5-phosphate(2-) + D-erythrose 4-phosphate(2-) <-> D-glyceraldehyde 3-phosphate + beta-D-fructofuranose 6-phosphate(2-)  (intracellular)
   Genes: CPC735_024090

8. D-glyceraldehyde-3-phosphate:NADP+ oxidoreductase (phosphorylating) (MNXR2550_i), EC 1.2.1.13, 1.2.1.59
   H(+) + 3-phosphonato-D-glyceroyl phosphate(4-) + NADPH <-> NADP(+) + D-glyceraldehyde 3-phosphate + phosphate  (intracellular)
   Genes: CPC735_029060

9. (S)-Malate:NADP+ oxidoreductase(oxaloacetate-decarboxylating) (MNXR3471_i), EC 1.1.1.38, 1.1.1.39, 1.1.1.40, 4.1.1.3
   CO(2) + pyruvate + NADPH <-> NADP(+) + (S)-malate  (intracellular)
   Genes: CPC735_054470

10. (S)-malate:NAD+ oxidoreductase (MNXR3464_i), EC 1.1.1.299, 1.1.1.37, 1.1.1.38
   H(+) + NADH(2-) + oxaloacetate <-> NAD(+) + (S)-malate  (intracellular)
   Genes: CPC735_037510 or CPC735_066110

11. (S)-malate:NAD+ oxidoreductase (decarboxylating) (MNXR3470_i), EC 1.1.1.38, 1.1.1.39, 1.1.1.40, 4.1.1.3
   NAD(+) + (S)-malate <-> NADH(2-) + CO(2) + pyruvate  (intracellular)
   Genes: CPC735_054470

12. ATP:oxaloacetate carboxy-lyase (transphosphorylating;phosphoenolpyruvate-forming) (MNXR4383_i), EC 4.1.1.49
   CO(2) + ADP + phosphoenolpyruvate <-> ATP + oxaloacetate  (intracellular)
   Genes: CPC735_051350

13. L-Aspartate:2-oxoglutarate aminotransferase (MNXR32641_i), EC 2.6.1.1
   oxaloacetate + L-glutamate <-> 2-oxoglutarate + L-aspartate(1-)  (intracellular)
   Genes: CPC735_041480 or CPC735_049890 or CPC735_051340

14. L-Alanine:2-oxoglutarate aminotransferase (MNXR32635_i), EC 2.6.1.2
   pyruvate + L-glutamate <-> 2-oxoglutarate + L-alanine zwitterion  (intracellular)
   Genes: CPC735_051340 or CPC735_034570 or CPC735_041480 or CPC735_049890

15. phosphate:oxaloacetate carboxy-lyase (adding phosphate;phosphoenolpyruvate-forming) (MNXR4381_i), EC 4.1.1.31
   H(+) + oxaloacetate + phosphate <-> CO(2) + H2O + phosphoenolpyruvate  (intracellular)
   Genes: CPC735_051350

16. D-Fructose-1,6-bisphosphate 1-phosphohydrolase (MNXR39683_i), EC 3.1.3.11
   H2O + D-fructofuranose 1,6-bisphosphate(4-) <-> beta-D-fructofuranose 6-phosphate(2-) + phosphate  (intracellular)
   Genes: CPC735_049100 or CPC735_063930

17. Sedoheptulose 1,7-bisphosphate D-glyceraldehyde-3-phosphate-lyase (MNXR2186_i), EC 4.1.2.-, 4.1.2.13
   D-erythrose 4-phosphate(2-) + glycerone phosphate <-> sedoheptulose 1,7-bisphosphate(4-)  (intracellular)
   Genes: CPC735_006240 or CPC735_024250

18. ATP:3-phospho-D-glycerate 1-phosphotransferase (MNXR4189_i), EC 2.7.2.3
   3-phosphonato-D-glyceroyl phosphate(4-) + ADP <-> 3-phospho-D-glycerate + ATP  (intracellular)
   Genes: CPC735_014000